S-adenosyl-L-methionine biosynthesis in Natrinema altunense JCM 12890

Class: Amino-acid biosynthesis. Proteins placed by automatic annotation (unreviewed entries).

Sub-pathway: S-adenosyl-L-methionine from L-methionine
Step 1 of 1: methionine adenosyltransferase (EC 2.5.1.6). Genes: mat (C485_04965, L9ZUQ0)
  L-methionine + ATP + H2O = S-adenosyl-L-methionine + phosphate + diphosphate [RHEA:21080]
